Organism: Avicennia marina
Source: MapMan bin assignment (PLAZA 5.0)

Genes assigned to this bin (1):
- MSTRG.9524

MapMan bin: Amino acid metabolism > degradation > lysine > piperideine-6-carboxylate dehydrogenase
Identifier: 4.2.4.2
Parent bin: Amino acid metabolism > degradation > lysine
